Cell wall organisation > sporopollenin > biosynthesis > acyl-CoA synthetase (ACS5)
Oryza sativa Japonica Group, MapMan bin assignment (MapMan store resource 541)

Identifier: 21.8.1.3
Parent bin: Cell wall organisation > sporopollenin > biosynthesis

Genes assigned to this bin (1):
- LOC9267647 (4-coumarate--CoA ligase-like 9)
